Organism: Medicago truncatula
Source: MapMan bin assignment (PLAZA 5.0)

Genes assigned to this bin (2):
- Medtr3g088860
- Medtr1g092920

MapMan bin: Protein homeostasis > proteolysis > metallopeptidase activities > aminopeptidase activities > M18-class aspartyl aminopeptidase (DAP)
Identifier: 19.4.5.6.4
Parent bin: Protein homeostasis > proteolysis > metallopeptidase activities > aminopeptidase activities
